MapMan bin: Cell cycle organisation > cell cycle control > cyclin-dependent regulation > cyclin-dependent protein kinase complex
Species: Spirodela polyrhiza
Database: MapMan bin assignment (PLAZA 5.0)
Identifier: 13.1.1.2
Parent bin: Cell cycle organisation > cell cycle control > cyclin-dependent regulation
Child terms with annotated genes: Cell cycle organisation > cell cycle control > cyclin-dependent regulation > cyclin-dependent protein kinase complex > catalytic component CDKA (2); Cell cycle organisation > cell cycle control > cyclin-dependent regulation > cyclin-dependent protein kinase complex > catalytic component CDKB (2); Cell cycle organisation > cell cycle control > cyclin-dependent regulation > cyclin-dependent protein kinase complex > catalytic component CDKC (1); Cell cycle organisation > cell cycle control > cyclin-dependent regulation > cyclin-dependent protein kinase complex > catalytic component CDKD (1); Cell cycle organisation > cell cycle control > cyclin-dependent regulation > cyclin-dependent protein kinase complex > catalytic component CDKE (1); Cell cycle organisation > cell cycle control > cyclin-dependent regulation > cyclin-dependent protein kinase complex > catalytic component CDKF (1); Cell cycle organisation > cell cycle control > cyclin-dependent regulation > cyclin-dependent protein kinase complex > catalytic component CDKG (2); Cell cycle organisation > cell cycle control > cyclin-dependent regulation > cyclin-dependent protein kinase complex > scaffolding component CKS (1)

Cell cycle organisation > cell cycle control > cyclin-dependent regulation > cyclin-dependent protein kinase complex > catalytic component CDKA (2):
Spipo11G0028300 Spipo16G0007100

Cell cycle organisation > cell cycle control > cyclin-dependent regulation > cyclin-dependent protein kinase complex > catalytic component CDKB (2):
Spipo22G0022600, Spipo5G0014700

Cell cycle organisation > cell cycle control > cyclin-dependent regulation > cyclin-dependent protein kinase complex > catalytic component CDKC (1):
Spipo20G0024900

Cell cycle organisation > cell cycle control > cyclin-dependent regulation > cyclin-dependent protein kinase complex > catalytic component CDKD (1):
- Spipo3G0048600

Cell cycle organisation > cell cycle control > cyclin-dependent regulation > cyclin-dependent protein kinase complex > catalytic component CDKE (1):
- Spipo8G0004500

Cell cycle organisation > cell cycle control > cyclin-dependent regulation > cyclin-dependent protein kinase complex > catalytic component CDKF (1):
Spipo26G0003400

Cell cycle organisation > cell cycle control > cyclin-dependent regulation > cyclin-dependent protein kinase complex > catalytic component CDKG (2):
- Spipo9G0054600
- Spipo4G0066000

Cell cycle organisation > cell cycle control > cyclin-dependent regulation > cyclin-dependent protein kinase complex > scaffolding component CKS (1):
Spipo17G0044200
